Organism: Nitrobacter hamburgensis X14. Proteins placed by automatic annotation (unreviewed entries).

Sub-pathway: pyridoxine 5'-phosphate from D-erythrose 4-phosphate
Step 4 of 5: 4-hydroxythreonine-4-phosphate dehydrogenase (EC 1.1.1.262). Genes: pdxA (Nham_2344, Q1QKW1)
  4-(phosphooxy)-L-threonine + NAD(+) = 3-amino-2-oxopropyl phosphate + CO2 + NADH [RHEA:32275]
Step 5 of 5: pyridoxine 5'-phosphate synthase (EC 2.6.99.2). Genes: pdxJ (Nham_2254, Q1QL51)
  3-amino-2-oxopropyl phosphate + 1-deoxy-D-xylulose 5-phosphate = pyridoxine 5'-phosphate + phosphate + 2 H2O + H(+) [RHEA:15265]

Pathway: pyridoxine 5'-phosphate biosynthesis (cofactor biosynthesis) in Nitrobacter hamburgensis X14.
